Chromatin organisation > post-translational histone modification > histone lysine methylation > COMPASS histone trimethylation complex > component WDR5
Hordeum vulgare, MapMan bin assignment (PLAZA 5.0)

Identifier: 12.3.3.1.3
Parent bin: Chromatin organisation > post-translational histone modification > histone lysine methylation > COMPASS histone trimethylation complex

Genes assigned to this bin (2):
- Horvu_MOREX_2H01G273500
- Horvu_MOREX_4H01G059200
